Siroheme biosynthesis in Helicobacter ganmani

Class: Porphyrin-containing compound metabolism. Proteins placed by automatic annotation (unreviewed entries).

Sub-pathway: sirohydrochlorin from precorrin-2
Step 1 of 1: precorrin-2 dehydrogenase (EC 1.3.1.76). Genes: CQA43_09205 (A0A3D8IAG6)
  precorrin-2 + NAD(+) = sirohydrochlorin + NADH + 2 H(+) [RHEA:15613]
